Cldn2
Organism: Mus musculus (translated from human by orthology)
Evidence: text mining, prediction, high-throughput screens or automatic expansion of pathway diagrams; not curated as such by hand
Identifier: O88552
Protein name: Claudin-2

Text-mined or predicted regulation:
- Gata4 (Transcription factor GATA-4) induces transcription of Cldn2 [ExTRI, GEREDB; PMID 15389642]
- Tcf4 induces transcription of Cldn2 [ENCODE-proximal, GEREDB; PMID 14751232]
- Transcription factors without a cited paper, each regulates transcription of Cldn2: Egr1, Ets1, Hnf4a [PAZAR, DoRothEA confidence D]; Fos [IntAct, DoRothEA confidence D]; Gata2 [ENCODE-proximal, PAZAR, DoRothEA confidence D]